Coenzyme metabolism > tetrapyrrol biosynthesis > 5-aminolevulinic acid formation > glutamate-1-semialdehyde-2,1-aminomutase
Lonicera japonica, MapMan bin assignment (PLAZA 5.0)

Identifier: 7.12.1.4
Parent bin: Coenzyme metabolism > tetrapyrrol biosynthesis > 5-aminolevulinic acid formation

Genes assigned to this bin (1):
- Lj9C482T3
